Pentose phosphate pathway in Anaerotruncus sp. CAG:528 (metagenomic species pangenome msp_0569)
Subsystem of Gut microbiome atlas model msp_0569, a genome-scale metabolic model of Anaerotruncus sp. CAG:528 (metagenomic species pangenome msp_0569). It holds 12 reactions.
The model file names no subsystems; reactions are grouped by the subsystem or pathway that their identifiers have in BiGG, VMH, KEGG or MetaCyc, so a group may be only a fragment of its pathway.

reaction | equation | compartment | EC | gene rule | PMID
rxn00772: ATP:D-ribose 5-phosphotransferase | ATP + D-Ribose -> ADP + ribose-5-phosphate | cytosol | 2.7.1.15 | - | -
rxn00770: ATP:D-ribose-5-phosphate pyrophosphotransferase | ATP + ribose-5-phosphate -> AMP + PRPP | cytosol | 2.7.6.1 | - | -
rxn00777: D-Ribose-5-phosphate ketol-isomerase | ribose-5-phosphate <-> D-Ribulose5-phosphate | cytosol | 5.3.1.6 | - | -
rxn01116: D-Ribulose-5-phosphate 3-epimerase | D-Ribulose5-phosphate <-> D-Xylulose5-phosphate | cytosol | 5.1.3.1 | - | -
rxn01187: D-Xylulose 5-phosphate D-glyceraldehyde-3-phosphate-lyase | Phosphate + H+ + D-Xylulose5-phosphate -> H2O + Glyceraldehyde3-phosphate + Acetylphosphate | cytosol | 4.1.2.9 | - | -
rxn00784: 2-Deoxy-D-ribose-5-phosphate acetaldehyde-lyase | deoxyribose-5-phosphate <-> Acetaldehyde + Glyceraldehyde3-phosphate | cytosol | 4.1.2.4 | - | -
rxn01200: Sedoheptulose-7-phosphate:D-glyceraldehyde-3-phosphate | Glyceraldehyde3-phosphate + Sedoheptulose7-phosphate -> ribose-5-phosphate + D-Xylulose5-phosphate | cytosol | 2.2.1.1 | - | -
rxn00778: D-Ribose 1,5-phosphomutase | Ribose 1-phosphate <-> ribose-5-phosphate | cytosol | 5.4.2.2, 5.4.2.7 | - | -
rxn03884: 2-dehydro-3-deoxy-D-gluconate-6-phosphate | 2-Keto-3-deoxy-6-phosphogluconate <-> Pyruvate + Glyceraldehyde3-phosphate | cytosol | 4.1.2.14 | - | -
rxn01123: ATP:2-dehydro-3-deoxy-D-gluconate 6-phosphotransferase | ATP + 2-keto-3-deoxygluconate -> ADP + 2-Keto-3-deoxy-6-phosphogluconate | cytosol | 2.7.1.45 | - | -
rxn01987: Deoxyribokinase | ADP + deoxyribose-5-phosphate <-> ATP + Thyminose | cytosol | 2.7.1.15 | - | -
rxn08647: glycerate kinase | ATP + Glycerate -> ADP + 2-Phospho-D-glycerate | cytosol | 2.7.1.31 | - | -